DNA damage response > nonhomologous end-joining (NHEJ) repair > DNA ligase (LIG6)
Triticum turgidum, MapMan bin assignment (PLAZA 5.0)

Identifier: 14.4.5
Parent bin: DNA damage response > nonhomologous end-joining (NHEJ) repair

Genes assigned to this bin (2):
- TRITD3Av1G176280
- TRITD3Bv1G156800
